CMP-3-deoxy-D-manno-octulosonate biosynthesis in Pseudideonella sakaiensis

Class: Nucleotide-sugar biosynthesis. Proteins placed by automatic annotation (unreviewed entries).

Sub-pathway: CMP-3-deoxy-D-manno-octulosonate from 3-deoxy-D-manno-octulosonate and CTP
Step 1 of 1: 3-deoxy-manno-octulosonate cytidylyltransferase (EC 2.7.7.38). Genes: kdsB (ISF6_0128, A0A0K8NTH6)
  3-deoxy-alpha-D-manno-oct-2-ulosonate + CTP = CMP-3-deoxy-beta-D-manno-octulosonate + diphosphate [RHEA:23448]
